IMP biosynthesis via salvage pathway in Acanthisitta chloris

Class: Purine metabolism. Proteins placed by automatic annotation (unreviewed entries).

Sub-pathway: IMP from hypoxanthine
Step 1 of 1: hypoxanthine phosphoribosyltransferase (EC 2.4.2.8). Genes: N310_04425 (A0A091MGE0)
  IMP + diphosphate = hypoxanthine + 5-phospho-alpha-D-ribose 1-diphosphate [RHEA:17973]
Step 1 of 1: hypoxanthine phosphoribosyltransferase (EC 2.4.2.8). Genes: N310_02071 (A0A091NR66)
  GMP + diphosphate = guanine + 5-phospho-alpha-D-ribose 1-diphosphate [RHEA:25424]
  IMP + diphosphate = hypoxanthine + 5-phospho-alpha-D-ribose 1-diphosphate [RHEA:17973]

Not placed at a step:
Other members. Genes: N310_10262 (A0A091NG08)
